Protein biosynthesis > ribosome biogenesis > large ribosomal subunit (LSU) > LSU proteome > component RPP1
Gossypium hirsutum, MapMan bin assignment (PLAZA 5.0)

Identifier: 17.1.2.1.46
Parent bin: Protein biosynthesis > ribosome biogenesis > large ribosomal subunit (LSU) > LSU proteome

Genes assigned to this bin (9):
Gohir.A07G133900, Gohir.A08G035000, Gohir.A09G186600, Gohir.A12G116500, Gohir.D07G138600, Gohir.D08G045500, Gohir.D09G181500, Gohir.D11G105500, Gohir.D12G120000
